Nitrate reduction (assimilation) in Cupriavidus metallidurans CH34

Class: Nitrogen metabolism. Proteins placed by automatic annotation (unreviewed entries).

Other members. Genes: nirB (Rmet_4818, Q1LDU6)
